Tetrahydrofolate interconversion in Escherichia coli APEC O1

Class: One-carbon metabolism. Proteins placed by automatic annotation (unreviewed entries).

Member: methylenetetrahydrofolate reductase (NADH) (EC 1.5.1.54); methylenetetrahydrofolate reductase [NAD(P)H] (EC 1.5.1.20). Genes: metF (APECO1_2525, A0A0H2Z502)
  (6S)-5-methyl-5,6,7,8-tetrahydrofolate + NAD(+) = (6R)-5,10-methylene-5,6,7,8-tetrahydrofolate + NADH + H(+) [RHEA:19821]
